FAD biosynthesis in Calidifontibacillus erzurumensis

Class: Cofactor biosynthesis. Proteins placed by automatic annotation (unreviewed entries).

Sub-pathway: FAD from FMN
Step 1 of 1: FAD synthase (EC 2.7.7.2). Genes: HR057_02325 (A0A8J8GBF4)
  FMN + ATP + H(+) = FAD + diphosphate [RHEA:17237]
Step 1 of 1: FAD synthase (EC 2.7.7.2); riboflavin kinase (EC 2.7.1.26). Genes: ribF (HR057_05075, A0A8J8GEV7)
  FMN + ATP + H(+) = FAD + diphosphate [RHEA:17237]
  riboflavin + ATP = FMN + ADP + H(+) [RHEA:14357]
